Organism: Streptococcus intermedius B196. Proteins placed by automatic annotation (unreviewed entries).

Sub-pathway: formate from pyruvate
Step 1 of 1: formate C-acetyltransferase (EC 2.3.1.54). Genes: pfl (SIR_0247, T1ZD63)
  formate + acetyl-CoA = pyruvate + CoA [RHEA:11844]

Pathway: pyruvate fermentation (fermentation) in Streptococcus intermedius B196.
